One subsystem of AGORA2 Bacteroides plebeius M12 DSM 17135, a genome-scale metabolic model of Bacteroides plebeius M12 DSM 17135, version 2.01: 11 reactions and 8 genes.

1. Cobinamide adenyltransferase, EC 2.5.1.17
   ATP + Cobinamide + H+ <-> Adenosyl cobinamide + triphosphate(5-)  (cytosol)
   Genes: 484018.6.peg.1154

2. Adenosyl cobinamide kinase, EC 2.7.1.156
   Adenosyl cobinamide + ATP -> Adenosyl cobinamide phosphate + ADP + H+  (cytosol)
   Genes: 484018.6.peg.2986

3. Adenosyl cobinamide phosphate guanyltransferase, EC 2.7.1.156
   Adenosyl cobinamide phosphate + GTP + H+ -> Adenosine-GDP-cobinamide + Diphosphate  (cytosol)
   Genes: 484018.6.2986_35.peg

4. Adenosylcobalamin 5-phosphate synthase, EC 3.1.3.73
   Adenosine-GDP-cobinamide + N1-(alpha-D-ribosyl)-5,6-dimethylbenzimidazole -> Adenosylcobalamin + GMP + H+  (cytosol)
   Genes: 484018.6.2988_37.peg

5. cob(I)alamin adenosyltransferase, EC 2.5.1.17
   ATP + Cob(I)alamin + H+ <-> Adenosylcobalamin + triphosphate(5-)  (cytosol)
   Genes: 484018.6.peg.1154

6. Adenosyl cobinamide kinase (GTP), EC 2.7.1.156
   Adenosyl cobinamide + GTP -> Adenosyl cobinamide phosphate + GDP + H+  (cytosol)
   Genes: 484018.6.peg.2986

7. cob(I)yrinic acid a,c-diamide adenosyltransferase, EC 2.5.1.17
   ATP + Cob(I)yrinate a,c diamide + H+ -> Adenosyl cobyrinate diamide + triphosphate(5-)  (cytosol)
   Genes: 484018.6.1154_31.peg

8. Cob(II)yrinate a,c-diamide synthase (glutamine-hydrolysing), EC 6.3.1.-
   2 ATP + Cobyrinate + 2 L-glutamine + H2O -> 2 ADP + Cob(II)yrinate a,c diamide + 2 L-glutamate + H+ + Diphosphate  (cytosol)
   Genes: 484018.6.350_28.peg

9. Hydrogenobyrinate  <=> Hydrogenobyrinate a,c diamide, EC 6.3.5.9, 6.3.5.11
   2 ATP + 2 L-glutamine + H2O + Hydrogenobyrinate -> 2 ADP + 2 L-glutamate + H+ + Hydrogenobyrinate a,c diamide + Diphosphate  (cytosol)
   Genes: 484018.6.350_28.peg

10. threonine-phosphate decarboxylase, EC 4.1.1.81
   H+ + L-Threonine O-3-phosphate -> D-1-Aminopropan-2-ol O-phosphate + CO2  (cytosol)
   Genes: 484018.6.2990.peg

11. adenosylcobinamide-phosphate synthase, EC 6.3.1.10
   adenosyl-cobyric acid + D-1-Aminopropan-2-ol O-phosphate + ATP -> Adenosyl cobinamide phosphate + ADP + H+ + phosphate  (cytosol)
   Genes: 484018.6.2991_33.peg

Genes: 484018.6.2986_35.peg, 484018.6.2991_33.peg, 484018.6.peg.2986, 484018.6.2988_37.peg, 484018.6.peg.1154, 484018.6.1154_31.peg, 484018.6.350_28.peg, 484018.6.2990.peg

Subsystem: Vitamin B12 metabolism